model_violacein_o2 (27410/group-assignment-2021-group_1_vibrio_natriegens_2021): Pyruvate metabolism
Organism: Vibrio natriegens NBRC 15636 = ATCC 14048 = DSM 759
15 reactions and 31 genes.
The model file names no subsystems; reactions are grouped by the subsystem or pathway that their identifiers have in BiGG, VMH, KEGG or MetaCyc, so a group may be only a fragment of its pathway.

1. Acetate kinase, EC 2.7.2.15
   Acetate + ATP ⇌ Acetyl phosphate + ADP  (cytosol)
   Genes: WP_014232519.1 or WP_020333042.1 or WP_020336024.1

2. Phosphotransacetylase, EC 2.3.1.8
   Acetyl-CoA + Phosphate ⇌ Acetyl phosphate + CoA  (cytosol)
   Genes: WP_014232520.1 or WP_020335188.1

3. Acetyl-CoA synthetase, EC 6.2.1.1
   Acetate + ATP + CoA → Acetyl-CoA + AMP + Diphosphate  (cytosol)
   Genes: WP_020334974.1 or WP_020335274.1 or WP_020336224.1

4. Acetaldehyde dehydrogenase (acetylating), EC 1.2.1.10
   Acetaldehyde + CoA + NAD+ ⇌ Acetyl-CoA + H+ + NADH  (cytosol)
   Genes: WP_014232554.1 or WP_020333215.1 or WP_020335343.1

5. Acetaldehyde dehydrogenase
   Acetyl-CoA + 2 H+ + 2 NADH → CoA + Ethanol + 2 NAD+  (cytosol)
   Genes: WP_014232554.1

6. Alcohol dehydrogenase (ethanol), EC 1.1.1.71
   Ethanol + NAD+ ⇌ Acetaldehyde + H+ + NADH  (cytosol)
   Genes: WP_014232554.1 or WP_020333586.1 or WP_020335086.1 or WP_020335258.1 or WP_020336027.1 or WP_020336063.1

7. Alcohol dehydrogenase  reverse rxn  acetaldehyde   ethanol, EC 1.1.1.71
   Acetaldehyde + H+ + NADH → Ethanol + NAD+  (cytosol)
   Genes: WP_020333586.1 or WP_020335258.1

8. (S)-Malate:(acceptor) oxidoreductase, EC 1.1.5.4
   FAD + L-Malate → FADH2 + Oxaloacetate  (cytosol)
   Genes: WP_020333178.1 or WP_020333856.1

9. Oxaloacetate decarboxylase, EC 4.1.1.3
   H+ + Oxaloacetate → CO2 + Pyruvate  (cytosol)
   Genes: WP_020336248.1 or (WP_020333958.1 and WP_020333959.1)

10. D-lactate dehydrogenase, EC 1.1.1.28
   D-Lactate + NAD+ ⇌ H+ + NADH + Pyruvate  (cytosol)
   Genes: WP_020334627.1 or WP_020334824.1

11. Pyruvate formate lyase, EC 2.3.1.54
   CoA + Pyruvate → Acetyl-CoA + Formate  (cytosol)
   Genes: WP_014230835.1 or WP_014231297.1 or WP_020332855.1 or (WP_014230835.1 and WP_014231297.1) or (WP_014231297.1 and WP_020332855.1) or (WP_014230835.1 and WP_014231297.1 and WP_020332855.1)

12. Pyruvate flavodoxin oxidoreductase, EC 1.2.7.-, 1.2.7.1
   CoA + H+ + Pyruvate + Flavodoxin (oxidized) - obsolete → Acetyl-CoA + CO2 + Flavodoxin (reduced) - obsolete  (cytosol)
   Genes: WP_014230674.1 or WP_014230845.1 or WP_014231139.1 or WP_020333981.1

13. Pyruvate synthase
   CoA + 2 Flavodoxin semi oxidized + Pyruvate → Acetyl-CoA + CO2 + 2 Flavodoxin reduced + H+  (cytosol)
   Genes: WP_014230845.1 or WP_014231139.1

14. D-Lactaldehyde NAD+ oxidoreductase (glutathione-formylating)
   Reduced glutathione + D-Lactaldehyde + NAD+ ⇌ H+ + (R)-S-Lactoylglutathione + NADH  (cytosol)
   Genes: WP_020336063.1

15. Sodium transport out via ABC system, EC 3.6.3.15, 3.6.3.7
   ATP [cytosol] + H2O [cytosol] + Sodium [cytosol] → ADP [cytosol] + H+ [cytosol] + Phosphate [cytosol] + Sodium [extracellular space]
   Genes: WP_020335327.1

Genes: WP_014232554.1, WP_020333215.1, WP_020335343.1, WP_014232519.1, WP_020333042.1, WP_020336024.1, WP_020334974.1, WP_020335274.1, WP_020336224.1, WP_020333586.1, WP_020335258.1, WP_020335086.1, WP_020336027.1, WP_020336063.1, WP_020333178.1, WP_020333856.1, WP_020334627.1, WP_020334824.1, WP_020335327.1, WP_020336248.1, WP_020333958.1, WP_020333959.1, WP_014230835.1, WP_014231297.1, WP_020332855.1, WP_014230674.1, WP_014230845.1, WP_014231139.1, WP_020333981.1, WP_014232520.1, WP_020335188.1